# Viral life cycle - HIV-1 - Nocardioides baekrokdamisoli
KEGG pathway nbe03250
Organism: Nocardioides baekrokdamisoli (Prokaryotes > Bacteria > Actinomycetota > Nocardioides)
The steps and any description are KEGG's general ones. This genome's genes are matched to them by orthology.
Only part of this genome's gene assignments is listed here.
Class: Genetic Information Processing > Information processing in viruses

Genes
  Back2_16460: peptidyl-prolyl cis-trans isomerase [K03767; EC 5.2.1.8]
